EMBL GEMs Zunongwangia profunda SM A87 SMA 87: Lipopolysaccharide Biosynthesis / Recycling
Organism: Zunongwangia profunda SM A87 SMA 87
53 reactions and 24 genes.
The model file names no subsystems; reactions are grouped by the subsystem or pathway that their identifiers have in BiGG, VMH, KEGG or MetaCyc, so a group may be only a fragment of its pathway.

1. 3-deoxy -D-manno-octulosonic -acid 8-phosphate synthase (KDOPS), EC 2.5.1.55
   D-Arabinose 5-phosphate + H2O + Phosphoenolpyruvate => 3-Deoxy-D-manno-octulosonate 8-phosphate + Phosphate  (cytosol)
   Genes: WP_013072929.1

2. 3-deoxy-manno-octulosonate-8-phosphatase (KDOPP), EC 3.1.3.45
   H2O + 3-Deoxy-D-manno-octulosonate 8-phosphate => 3-Deoxy-D-manno-2-octulosonate + Phosphate  (cytosol)
   Genes: WP_013071750.1

3. 3-deoxy-manno-octulosonate cytidylyltransferase (KDOCT2), EC 2.7.7.38
   CTP + 3-Deoxy-D-manno-2-octulosonate => CMP-3-deoxy-D-manno-octulosonate + Diphosphate  (cytosol)
   Genes: WP_013071737.1

4. 3-deoxy-D-manno-octulosonic acid transferase (MOAT), EC 2.4.99.12
   CMP-3-deoxy-D-manno-octulosonate + 2,3,2'3'-Tetrakis(beta-hydroxymyristoyl)-D-glucosaminyl-1,6-beta-D-glucosamine 1,4'-bisphosphate => CMP + H+ + KDO-lipid IV(A)  (cytosol)
   Genes: WP_013073079.1

5. 3-deoxy-D-manno-octulosonic acid transferase (MOAT2), EC 2.4.99.13
   CMP-3-deoxy-D-manno-octulosonate + KDO-lipid IV(A) => CMP + H+ + KDO(2)-lipid IV(A)  (cytosol)
   Genes: WP_013073079.1

6. Endotoxin Synthesis (lauroyl transferase) (EDTXS1), EC 2.3.1.241
   Dodecanoyl-ACP (n-C12:0ACP) + KDO(2)-lipid IV(A) => Acyl carrier protein + KDO(2)-lipid IV(A) with laurate  (cytosol)
   Genes: WP_013071214.1

7. UDP-N-acetylglucosamine acyltransferase (UAGAAT), EC 2.3.1.129
   (R)-3-Hydroxytetradecanoyl-[acyl-carrier protein] + UDP-N-acetyl-D-glucosamine <=> Acyl carrier protein + UDP-3-O-(3-hydroxytetradecanoyl)-N-acetylglucosamine  (cytosol)
   Genes: WP_013071791.1

8. UDP-2-N-acetylglucose-2,3-diamine acyltransferase (UAGAATN)
   (R)-3-Hydroxytetradecanoyl-[acyl-carrier protein] + UDP-2-N-acetylglucose-2,3-diamine <=> Acyl carrier protein + H+ + UDP-3-N-(3-hydroxytetradecanoyl)-2-N-acetylglucosediamine  (cytosol)
   Genes: WP_013071791.1

9. UDP-3-N-2-N-acetylglucosediamine deacetylase (UHGADAN)
   H2O + UDP-3-N-(3-hydroxytetradecanoyl)-2-N-acetylglucosediamine => Acetate + UDP-3-N-(3-hydroxytetradecanoyl)-glucose-2,3-diamine  (cytosol)

10. UDP-3-N-(3-hydroxymyristoyl)glucosediamine 2-N-acyltransferase (U23GAATN)
   (R)-3-Hydroxytetradecanoyl-[acyl-carrier protein] + UDP-3-N-(3-hydroxytetradecanoyl)-glucose-2,3-diamine => Acyl carrier protein + H+ + UDP-2,3-bis(3-hydroxytetradecanoyl)glucosediamine  (cytosol)
   Genes: WP_013071789.1

11. Lipid A disaccaride synthase (glucosediaminyl) (LPADSSN)
   2,3-Bis(3-hydroxytetradecanoyl)-beta-D-glucosediamine 1-phosphate + UDP-2,3-bis(3-hydroxytetradecanoyl)glucosediamine => H+ + UDP + Lipid A Disaccharide (glucosediaminyl)  (cytosol)
   Genes: WP_013070161.1

12. Tetraacyldisaccharide 4'kinase (glucosediaminyl) (TDSKN)
   ATP + Lipid A Disaccharide (glucosediaminyl) => ADP + H+ + 2,3,2'3'-Tetrakis(beta-hydroxymyristoyl)-D-glucosaminyl-1,6-beta-D-glucosediaminyl 1,4'-bisphosphate  (cytosol)
   Genes: WP_013073144.1

13. 3-deoxy-D-manno-octulosonic acid transferase (glucosediaminyl) (MOATN)
   CMP-3-deoxy-D-manno-octulosonate + 2,3,2'3'-Tetrakis(beta-hydroxymyristoyl)-D-glucosaminyl-1,6-beta-D-glucosediaminyl 1,4'-bisphosphate => CMP + H+ + KDO-lipid IV(A) (glucosediaminyl)  (cytosol)

14. 3-deoxy-D-manno-octulosonic acid transferase (glucosediaminyl) (MOAT2N)
   CMP-3-deoxy-D-manno-octulosonate + KDO-lipid IV(A) (glucosediaminyl) => CMP + H+ + KDO(2)-lipid IV(A) (glucosediaminyl)  (cytosol)

15. Endotoxin Synthesis (lauroyl transferase) (glucosediaminyl) (EDTXS1N)
   Dodecanoyl-ACP (n-C12:0ACP) + KDO(2)-lipid IV(A) (glucosediaminyl) => Acyl carrier protein + KDO(2)-lipid IV(A) with laurate (glucosediaminyl)  (cytosol)

16. Endotoxin Synthesis (myristoyl transferase) (glucosediaminyl) (EDTXS2N)
   Myristoyl-ACP (n-C14:0ACP) + KDO(2)-lipid IV(A) with laurate (glucosediaminyl) => Acyl carrier protein + KDO(2)-lipid (A) (glucosediaminyl)  (cytosol)

17. Heptosyltransferase I (LPS core synthesis) (glucosediaminyl) (HEPT1N)
   ADP-L-glycero-D-manno-heptose + KDO(2)-lipid (A) (glucosediaminyl) => ADP + H+ + Heptosyl-kdo2-lipidA (glucosediaminyl)  (cytosol)

18. Heptosyltransferase II (LPS core synthesis) (glucosediaminyl) (HEPT2N)
   ADP-L-glycero-D-manno-heptose + Heptosyl-kdo2-lipidA (glucosediaminyl) => ADP + H+ + Heptosyl-heptosyl-kdo2-lipidA (glucosediaminyl)  (cytosol)
   Genes: WP_013069566.1

19. Glucosyltransferase (LPS core synthesis) (glucosediamine) (glucosyl-(1->4Hep1)-heptosyl-(1->3)-heptosyl-(1->5)-kdo2-lipidA) (GLCTR4N)
   UDPglucose + Heptosyl-heptosyl-kdo2-lipidA (glucosediaminyl) => H+ + UDP + Glucosyl-heptosyl-heptosyl-kdo2-lipidA (glucosediamine)  (cytosol)
   Genes: WP_013070071.1

20. Heptosyltransferase (LPS core synthesis) (glucosediamine) (heptosyl-(1->3Hep2)-glucosyl-(1->4Hep1)-heptosyl-(1->3)-heptosyl-(1->5)-kdo2-lipidA) (HEPT5N)
   ADP-L-glycero-D-manno-heptose + Glucosyl-heptosyl-heptosyl-kdo2-lipidA (glucosediamine) => ADP + H+ + Heptosyl-glucosyl-heptosyl-heptosyl-kdo2-lipidA (glucosediamine)  (cytosol)

21. Geobacter metallireucens modelified lipid A transport via ABC system (periplasm) (GM2LIPAabcpp)
   ATP [cytosol] + H2O [cytosol] + Heptosyl-glucosyl-heptosyl-heptosyl-kdo2-lipidA (glucosediamine) [cytosol] => ADP [cytosol] + H+ [cytosol] + Phosphate [cytosol] + Heptosyl-glucosyl-heptosyl-heptosyl-kdo2-lipidA (glucosediamine) [periplasm]
   Genes: WP_013071457.1

22. 4-amino-4-deoxy-L-arabinotransferase (LPS lipid A modification, periplasmic face of membrane)) (LA4NTGM2pp)
   Undecaprenyl phosphate-4-amino-4-deoxy-L-arabinose + Heptosyl-glucosyl-heptosyl-heptosyl-kdo2-lipidA (glucosediamine) => Undecaprenyl phosphate + 4-Amino-4-deoxy-L-arabinose modified core oligosaccharide lipid A (G. metallireducens, variant 2)  (periplasm)
   Genes: WP_013070567.1

23. G. metallireducens core lipid A transport via ABC system (periplasm to extracellular) (GM2LIPAabctex)
   ATP [cytosol] + H2O [cytosol] + 4-Amino-4-deoxy-L-arabinose modified core oligosaccharide lipid A (G. metallireducens, variant 2) [periplasm] => ADP [cytosol] + H+ [cytosol] + Phosphate [cytosol] + 4-Amino-4-deoxy-L-arabinose modified core oligosaccharide lipid A (G. metallireducens, variant 2) [extracellular space]

24. Undecaprenyl phosphate transport (cytoplasm to periplasm) (UDCPPtppi)
   Undecaprenyl phosphate [periplasm] => Undecaprenyl phosphate [cytosol]

25. Undecaprenyl phosphate-L-Ara4FN transferase (UPLA4FNT)
   Undecaprenyl phosphate + Uridine 5''-diphospho-{beta}-4-deoxy-4-formamido-L-arabinose => Undecaprenyl phosphate-4-amino-4-formyl-L-arabinose + UDP  (cytosol)
   Genes: WP_013071459.1

26. Undecaprenyl phosphate-L-Ara4FN formylase (UPLA4FNF)
   H2O + Undecaprenyl phosphate-4-amino-4-formyl-L-arabinose => Formate + Undecaprenyl phosphate-4-amino-4-deoxy-L-arabinose  (cytosol)

27. Transport (cytoplasm to periplasm) (ULA4Ntppi)
   Undecaprenyl phosphate-4-amino-4-deoxy-L-arabinose [cytosol] => Undecaprenyl phosphate-4-amino-4-deoxy-L-arabinose [periplasm]

28. 4-amino-4-deoxy-L-arabinotransferase (LPS lipid A modification, periplasmic face of membrane)) (LA4NTGM1pp)
   Undecaprenyl phosphate-4-amino-4-deoxy-L-arabinose + Heptosyl-glucosyl-heptosyl-heptosyl-kdo2-lipidA => Undecaprenyl phosphate + 4-Amino-4-deoxy-L-arabinose modified core oligosaccharide lipid A (G. metallireducens, variant 1)  (periplasm)
   Genes: WP_013070567.1

29. G. metallireducens core lipid A transport via ABC system (periplasm to extracellular) (GM1LIPAabctex)
   ATP [cytosol] + H2O [cytosol] + 4-Amino-4-deoxy-L-arabinose modified core oligosaccharide lipid A (G. metallireducens, variant 1) [periplasm] => ADP [cytosol] + H+ [cytosol] + Phosphate [cytosol] + 4-Amino-4-deoxy-L-arabinose modified core oligosaccharide lipid A (G. metallireducens, variant 1) [extracellular space]

30. UDP-N-2,N-3-di-(3-hydroxyacyl)glucosediamine pyrophosphatase (USHDN)
   H2O + UDP-2,3-bis(3-hydroxytetradecanoyl)glucosediamine => 2 H+ + UMP + 2,3-Bis(3-hydroxytetradecanoyl)-beta-D-glucosediamine 1-phosphate  (cytosol)
   Genes: WP_013069648.1

31. UDP-3-O-acetylglucosamine deacetylase (UHGADA), EC 3.5.1.108
   H2O + UDP-3-O-(3-hydroxytetradecanoyl)-N-acetylglucosamine => Acetate + UDP-3-O-(3-hydroxytetradecanoyl)-D-glucosamine  (cytosol)
   Genes: WP_013071790.1

32. UDP-3-O-(3-hydroxymyristoyl)glucosamine acyltransferase (U23GAAT), EC 2.3.1.191
   (R)-3-Hydroxytetradecanoyl-[acyl-carrier protein] + UDP-3-O-(3-hydroxytetradecanoyl)-D-glucosamine => Acyl carrier protein + H+ + UDP-2,3-bis(3-hydroxytetradecanoyl)glucosamine  (cytosol)
   Genes: WP_013071789.1 or WP_013071793.1

33. Lipid A disaccaride synthase (LPADSS), EC 2.4.1.182
   2,3-Bis(3-hydroxytetradecanoyl)-beta-D-glucosaminyl 1-phosphate + UDP-2,3-bis(3-hydroxytetradecanoyl)glucosamine => H+ + Lipid A Disaccharide + UDP  (cytosol)
   Genes: WP_013070161.1

34. Tetraacyldisaccharide 4'kinase (TDSK), EC 2.7.1.130
   ATP + Lipid A Disaccharide => ADP + H+ + 2,3,2'3'-Tetrakis(beta-hydroxymyristoyl)-D-glucosaminyl-1,6-beta-D-glucosamine 1,4'-bisphosphate  (cytosol)
   Genes: WP_013073144.1

35. UDP-sugar hydrolase (USHD), EC 3.6.1.54
   H2O + UDP-2,3-bis(3-hydroxytetradecanoyl)glucosamine => 2 H+ + 2,3-Bis(3-hydroxytetradecanoyl)-beta-D-glucosaminyl 1-phosphate + UMP  (cytosol)
   Genes: WP_013069648.1

36. Endotoxin Synthesis (myristoyl transferase) (EDTXS2), EC 2.3.1.243
   KDO(2)-lipid IV(A) with laurate + Myristoyl-ACP (n-C14:0ACP) => Acyl carrier protein + KDO(2)-lipid (A)  (cytosol)

37. Heptosyltransferase I (LPS core synthesis) (HEPT1), EC 2.4
   ADP-L-glycero-D-manno-heptose + KDO(2)-lipid (A) => ADP + H+ + Heptosyl-kdo2-lipidA  (cytosol)

38. Heptosyltransferase II (LPS core synthesis) (HEPT2), EC 2
   ADP-L-glycero-D-manno-heptose + Heptosyl-kdo2-lipidA => ADP + H+ + Heptosyl-heptosyl-kdo2-lipidA  (cytosol)
   Genes: WP_013069566.1

39. Glucosyltransferase (LPS core synthesis) (glucosyl-(1->4Hep1)-heptosyl-(1->3)-heptosyl-(1->5)-kdo2-lipidA) (GLCTR4)
   Heptosyl-heptosyl-kdo2-lipidA + UDPglucose => H+ + UDP + Glucosyl-heptosyl-heptosyl-kdo2-lipidA  (cytosol)
   Genes: WP_013070071.1

40. Heptosyltransferase (LPS core synthesis) (heptosyl-(1->3Hep2)-glucosyl-(1->4Hep1)-heptosyl-(1->3)-heptosyl-(1->5)-kdo2-lipidA) (HEPT5)
   ADP-L-glycero-D-manno-heptose + Glucosyl-heptosyl-heptosyl-kdo2-lipidA => ADP + H+ + Heptosyl-glucosyl-heptosyl-heptosyl-kdo2-lipidA  (cytosol)

41. Geobacter metallireucens modelified lipid A transport via ABC system (periplasm) (GM1LIPAabcpp)
   ATP [cytosol] + H2O [cytosol] + Heptosyl-glucosyl-heptosyl-heptosyl-kdo2-lipidA [cytosol] => ADP [cytosol] + H+ [cytosol] + Phosphate [cytosol] + Heptosyl-glucosyl-heptosyl-heptosyl-kdo2-lipidA [periplasm]
   Genes: WP_013071457.1

42. Lipid A transport via ABC system (periplasm) (LIPAabcpp)
   ATP [cytosol] + H2O [cytosol] + KDO(2)-lipid (A) [cytosol] => ADP [cytosol] + H+ [cytosol] + Phosphate [cytosol] + KDO(2)-lipid (A) [periplasm]
   Genes: WP_013070473.1 or WP_013071457.1

43. Lipid A transport via vector (periplasm to extracellular) (LIPAtex)
   KDO(2)-lipid (A) [periplasm] => KDO(2)-lipid (A) [extracellular space]

44. Sedoheptulose 7-phosphate isomerase (S7PI), EC 5.3.1.28
   Sedoheptulose 7-phosphate => D-Glycero-D-manno-heptose 7-phosphate  (cytosol)

45. D-glycero-D-manno-heptose 7-phosphate kinase (GMHEPK)
   ATP + D-Glycero-D-manno-heptose 7-phosphate => ADP + D-Glycero-D-manno-heptose 1,7-bisphosphate + H+  (cytosol)
   Genes: WP_041578490.1

46. D-glycero-D-manno-heptose 1,7-bisphosphate phosphatase (GMHEPPA)
   D-Glycero-D-manno-heptose 1,7-bisphosphate + H2O => D-Glycero-D-manno-heptose 1-phosphate + Phosphate  (cytosol)

47. D-glycero-D-manno-hepose 1-phosphate adenyltransferase (GMHEPAT), EC 2.7.7.70
   ATP + D-Glycero-D-manno-heptose 1-phosphate + H+ => ADP-D-glycero-D-manno-heptose + Diphosphate  (cytosol)
   Genes: WP_041578490.1

48. ADP-D-glycero-D-manno-heptose epimerase (AGMHE), EC 5.1.3.20
   ADP-D-glycero-D-manno-heptose => ADP-L-glycero-D-manno-heptose  (cytosol)

49. UDP-N-acetylglucosamine 3-dehydrogenase, NAD-dependent (UACGAMDH)
   NAD+ + UDP-N-acetyl-D-glucosamine <=> H+ + NADH + UDP-2-acetamido-2-deoxy-alpha-D-ribo-hexopyranos-3-ulose  (cytosol)
   Genes: WP_013072642.1

50. UDP-2-acetamido-2-deoxy-alpha-D-ribo-hexopyranos-3-ulose 3-aminotransferase (UACGAMOAT)
   L-Glutamate + UDP-2-acetamido-2-deoxy-alpha-D-ribo-hexopyranos-3-ulose <=> 2-Oxoglutarate + UDP-2-N-acetylglucose-2,3-diamine  (cytosol)
   Genes: WP_041579053.1

51. UDP-4''-ketopentose:UDP-4-amino-4-deoxy-L-arabinose aminotransferase (UDPKAAT), EC 2.6.1.87
   L-Glutamate + UDP-4-keto-pyranose <=> 2-Oxoglutarate + Uridine 5''-diphospho-{beta}-4-deoxy-4-amino-L-arabinose  (cytosol)
   Genes: WP_013071684.1 or WP_013071917.1

52. UDP-L-Ara4N formyltransferase (ULA4NFT), EC 2.1.2.13
   10-Formyltetrahydrofolate + Uridine 5''-diphospho-{beta}-4-deoxy-4-amino-L-arabinose => H+ + 5,6,7,8-Tetrahydrofolate + Uridine 5''-diphospho-{beta}-4-deoxy-4-formamido-L-arabinose  (cytosol)
   Genes: WP_041578704.1

53. UDP-glucuronate C-4'' decarboxylase (UDPGDC), EC 1.1.1.305
   NAD+ + UDP-D-glucuronate => CO2 + NADH + UDP-4-keto-pyranose  (cytosol)
   Genes: WP_041578704.1

Genes: WP_013071214.1, WP_013070071.1, WP_013071457.1, WP_041578490.1, WP_013069566.1, WP_013071737.1, WP_013071750.1, WP_013072929.1, WP_013070567.1, WP_013070473.1, WP_013070161.1, WP_013073079.1, WP_013073144.1, WP_013071789.1, WP_013071793.1, WP_013072642.1, WP_041579053.1, WP_013071791.1, WP_041578704.1, WP_013071684.1, WP_013071917.1, WP_013071790.1, WP_013071459.1, WP_013069648.1